One subsystem of Gut microbiome atlas model msp_1842, a genome-scale metabolic model of unclassified Bacteroides (metagenomic species pangenome msp_1842): 9 reactions.
The model file names no subsystems; reactions are grouped by the subsystem or pathway that their identifiers have in BiGG, VMH, KEGG or MetaCyc, so a group may be only a fragment of its pathway.

1. Acetyl adenylate:CoA ligase (AMP-forming), EC 6.2.1.1
   CoA + Acetyl adenylate => AMP + Acetyl-CoA  (cytosol)

2. Acetyl-CoA hydrolase, EC 3.1.2.1
   H2O + Acetyl-CoA => CoA + Acetate + H+  (cytosol)

3. Acetate:CoA ligase (AMP-forming), EC 6.2.1.1
   PPi + Acetyl adenylate => ATP + Acetate + H+  (cytosol)

4. S-(2-Hydroxyacyl)glutathione hydrolase, EC 3.1.2.6
   H2O + (R)-S-Lactoylglutathione => GSH + H+ + D-Lactate  (cytosol)

5. (R)-S-Lactoylglutathione methylglyoxal-lyase (isomerizing), EC 4.4.1.5
   (R)-S-Lactoylglutathione => GSH + 2-Oxopropanal  (cytosol)

6. ATP:pyruvate,water phosphotransferase, EC 2.7.9.2
   H2O + ATP + Pyruvate => Phosphate + AMP + Phosphoenolpyruvate + H+  (cytosol)

7. NTP:pyruvate O2-phosphotransferase, EC 2.7.1.40
   Phosphoenolpyruvate + NDP => Pyruvate + NTP  (cytosol)

8. Pyruvate:oxygen 2-oxidoreductase (phosphorylating), EC 1.2.3.3
   O2 + Phosphate + Pyruvate + 2 H+ => CO2 + H2O2 + Acetylphosphate  (cytosol)

9. Acetyl-CoA:formate C-acetyltransferase, EC 2.3.1.54
   CoA + Pyruvate => Acetyl-CoA + Formate  (cytosol)

Subsystem: Pyruvate metabolism